L-serine biosynthesis in Achromobacter pestifer

Class: Amino-acid biosynthesis. Proteins placed by automatic annotation (unreviewed entries).

Sub-pathway: L-serine from 3-phospho-D-glycerate
Step 2 of 3: phosphoserine transaminase (EC 2.6.1.52). Genes: serC (LMG3431_03940, A0A6S6ZKI1), serC (FOC84_16965, A0A7D4E1B9), serC (FOC84_04025, A0A7D4HR75)
  O-phospho-L-serine + 2-oxoglutarate = 3-phosphooxypyruvate + L-glutamate [RHEA:14329]
  4-(phosphooxy)-L-threonine + 2-oxoglutarate = (R)-3-hydroxy-2-oxo-4-phosphooxybutanoate + L-glutamate [RHEA:16573]
Step 3 of 3: phosphoserine phosphatase (EC 3.1.3.3). Genes: LMG3431_04167 (A0A6S6ZGM5)
  O-phospho-L-serine + H2O = L-serine + phosphate [RHEA:21208]
  O-phospho-D-serine + H2O = D-serine + phosphate [RHEA:24873]
Step 3 of 3: phosphoserine phosphatase (EC 3.1.3.3). Genes: serB (LMG3431_00341, A0A6S6YJI1), serB (FOC84_28460, A0A7D4E0M1), serB (FOC84_05320, A0A7D4HVJ5)
  O-phospho-D-serine + H2O = D-serine + phosphate [RHEA:24873]
  O-phospho-L-serine + H2O = L-serine + phosphate [RHEA:21208]
